Arginine and proline metabolism in Verminephrobacter aporrectodeae subsp tuberculatae At4
Subsystem of EMBL GEMs Verminephrobacter aporrectodeae subsp tuberculatae At4, a genome-scale metabolic model of Verminephrobacter aporrectodeae subsp tuberculatae At4. It holds 28 reactions and 25 genes.
The model file names no subsystems; reactions are grouped by the subsystem or pathway that their identifiers have in BiGG, VMH, KEGG or MetaCyc, so a group may be only a fragment of its pathway.

reaction | equation | compartment | EC | gene rule | PMID
ACODA: Acetylornithine deacetylase | N2-Acetyl-L-ornithine + H2O => Acetate + Ornithine | cytosol | 3.5.1.16 | WP_010106181.1 | -
OCBT: Ornithine carbamoyltransferase | Carbamoyl phosphate + Ornithine <=> L-Citrulline + H+ + Phosphate | cytosol | 2.1.3.3 | WP_010107775.1 | -
ARGSS: Argininosuccinate synthase | L-Aspartate + ATP + L-Citrulline => AMP + N(omega)-(L-Arginino)succinate + H+ + Diphosphate | cytosol | 6.3.4.5 | WP_010106379.1 | -
ARGSL: Argininosuccinate lyase | N(omega)-(L-Arginino)succinate <=> L-Arginine + Fumarate | cytosol | 4.3.2.1 | WP_010100369.1 or WP_010106379.1 or WP_050809408.1 | -
ORNCD: Ornithine cyclodeaminase | Ornithine => Ammonium + L-Proline | cytosol | 4.3.1.12 | WP_010103302.1 or WP_010107851.1 | -
AGMT: Agmatinase | Agmatine + H2O => Putrescine + Urea | cytosol | 3.5.3.11 | WP_010106561.1 | -
PTRCTA: Putrescine Transaminase | 2-Oxoglutarate + Putrescine => 4-Aminobutanal + L-Glutamate | cytosol | 2.6.1.82 | - | -
ABUTD: Aminobutyraldehyde dehydrogenase | 4-Aminobutanal + H2O + NAD+ => 4-Aminobutanoate + 2 H+ + NADH | cytosol | 1.2.1.3 | WP_029554428.1 | -
ABTA: 4-aminobutyrate transaminase | 4-Aminobutanoate + 2-Oxoglutarate => L-Glutamate + Succinic semialdehyde | cytosol | 2.6.1.19 | WP_010103807.1 | -
ACGS: N-acetylglutamate synthase | Acetyl-CoA + L-Glutamate => N-Acetyl-L-glutamate + CoA + H+ | cytosol | 2.3.1.1 | WP_010101252.1 or WP_010104040.1 | -
ACGK: Acetylglutamate kinase | N-Acetyl-L-glutamate + ATP => N-Acetyl-L-glutamyl 5-phosphate + ADP | cytosol | 2.7.2.8 | WP_029554527.1 | -
AGPR: N-acetyl-g-glutamyl-phosphate reductase | N-Acetyl-L-glutamate 5-semialdehyde + NADP+ + Phosphate <=> N-Acetyl-L-glutamyl 5-phosphate + H+ + NADPH | cytosol | 1.2.1.38 | WP_010099869.1 | -
ACOTA: Acetylornithine transaminase | N2-Acetyl-L-ornithine + 2-Oxoglutarate <=> N-Acetyl-L-glutamate 5-semialdehyde + L-Glutamate | cytosol | 2.6.1.11 | WP_010107777.1 | -
NACODA: N-acetylornithine deacetylase | N-Acetyl-L-glutamate 5-semialdehyde + H2O => Acetate + L-Glutamate 5-semialdehyde | cytosol | - | WP_010106181.1 | -
G5SADs: L-glutamate 5-semialdehyde dehydratase (spontaneous) | L-Glutamate 5-semialdehyde => 1-Pyrroline-5-carboxylate + H+ + H2O | cytosol | - | none (spontaneous) | -
P5CD: 1-pyrroline-5-carboxylate dehydrogenase | 1-Pyrroline-5-carboxylate + 2 H2O + NAD+ => L-Glutamate + H+ + NADH | cytosol | 1.5.1.12 | - | -
GLU5K: Glutamate 5-kinase | ATP + L-Glutamate => ADP + L-Glutamate 5-phosphate | cytosol | 2.7.2.11 | WP_010103829.1 | -
G5SD: Glutamate-5-semialdehyde dehydrogenase | L-Glutamate 5-phosphate + H+ + NADPH => L-Glutamate 5-semialdehyde + NADP+ + Phosphate | cytosol | 1.2.1.41 | WP_010106565.1 | -
UNK3: 2-keto-4-methylthiobutyrate transamination | L-Glutamate + 2-keto-4-methylthiobutyrate => 2-Oxoglutarate + L-Methionine | cytosol | 2.6.1.5, 2.6.1.57 | WP_010102707.1 or WP_010109561.1 | -
P5CR: Pyrroline-5-carboxylate reductase | 1-Pyrroline-5-carboxylate + 2 H+ + NADPH => NADP+ + L-Proline | cytosol | 1.5.1.2 | - | -
SSALx: Succinate-semialdehyde dehydrogenase (NAD) | H2O + NAD+ + Succinic semialdehyde => 2 H+ + NADH + Succinate | cytosol | 1.2.1.24 | WP_010101320.1 or WP_010103804.1 or WP_050809521.1 | -
SSALy: Succinate-semialdehyde dehydrogenase (NADP) | H2O + NADP+ + Succinic semialdehyde => 2 H+ + NADPH + Succinate | cytosol | 1.2.1.79 | WP_010101320.1 or WP_010103804.1 | -
AMPTASEPG: Aminopeptidase (pro-gly) | H2O + L-Prolinylglycine => Glycine + L-Proline | cytosol | - | WP_010104564.1 | -
CBPS: Carbamoyl-phosphate synthase (glutamine-hydrolysing) | 2 ATP + L-Glutamine + H2O + Bicarbonate => 2 ADP + Carbamoyl phosphate + L-Glutamate + 2 H+ + Phosphate | cytosol | 6.3.5.5 | WP_010103630.1 or WP_029554250.1 or (WP_010103630.1 and WP_029554250.1) | -
MTRK: 5-methylthioribose kinase | 5-Methylthio-D-ribose + ATP => ADP + H+ + 5-Methylthio-5-deoxy-D-ribose 1-phosphate | cytosol | 2.7.1.100 | - | -
MTRI: 5-methylthioribose-1-phosphate isomerase | 5-Methylthio-5-deoxy-D-ribose 1-phosphate <=> 5-Methylthio-5-deoxy-D-ribulose 1-phosphate | cytosol | 5.3.1.23 | - | -
MDRPD: 5-Methylthio-5-deoxy-D-ribulose 1-phosphate dehydratase | 5-Methylthio-5-deoxy-D-ribulose 1-phosphate => H2O + 2,3-diketo-5-methylthio-1-phosphopentane | cytosol | 4.2.1.109 | - | -
DKMPPD2: 2 3 diketo 5 methylthio 1 phosphopentane degradation reaction | 3 H2O + 2,3-diketo-5-methylthio-1-phosphopentane => Formate + 6 H+ + Phosphate + 2-keto-4-methylthiobutyrate | cytosol | - | - | -